Bacterial secretion system - Oenococcus alcoholitolerans
KEGG pathway oao03070
Organism: Oenococcus alcoholitolerans (Prokaryotes > Bacteria > Bacilli > Oenococcus)
Derived from the reference map by orthology, which does not show that the pathway is active here.
Only part of this genome's gene assignments is listed here.
Class: Environmental Information Processing > Membrane transport

Gram-negative bacteria secrete a wide range of proteins whose functions include biogenesis of organelles, such as pilli and flagella, nutrient acquisition, virulence, and efflux of drugs and other toxins. Six distinct secretion systems have been shown to mediate protein export through the inner and outer membranes of Gram-negative bacteria. These pathways are highly conserved throughout the Gram-negative bacterial species. In Gram-positive bacteria, secreted proteins are commonly translocated across the single membrane by the Sec pathway or the two-arginine (Tat) pathway.

Genes:
- secG (ACKP2L_01985): preprotein translocase subunit SecG [K03075]
- secY (ACKP2L_02765): preprotein translocase subunit SecY [K03076]
